Phospholipid metabolism in Orrella marina

Class: Lipid metabolism. Proteins placed by automatic annotation (unreviewed entries).

Member: acyl phosphate:glycerol-3-phosphate acyltransferase (EC 2.3.1.275). Genes: plsY (DBV39_05815, A0A2R4XHJ7)
  an acyl phosphate + sn-glycerol 3-phosphate = a 1-acyl-sn-glycero-3-phosphate + phosphate [RHEA:34075]
Member: phosphate acyltransferase (EC 2.3.1.274). Genes: plsX (DBV39_08810, A0A2R4XPJ2)
  a fatty acyl-[ACP] + phosphate = an acyl phosphate + holo-[ACP] [RHEA:42292]
